A KEGG organism pathway
Organism: Corynebacterium propinquum (Prokaryotes > Bacteria > Actinomycetota > Corynebacterium)
Derived from the reference map by orthology, which does not show that the pathway is active here.

Reaction sequence 1 (genes listed for only part of it):
Step 1: Nitrate => Nitrite. Nitrite + Acceptor + H2O <=> Nitrate + Reduced acceptor (R00798, EC 1.7.99.-). Catalysed by nitrate reductase / nitrite oxidoreductase, alpha subunit: I6I69_05425; nitrate reductase / nitrite oxidoreductase, beta subunit: narH (I6I69_05420); nitrate reductase gamma subunit: narI (I6I69_05410). Alternatively: Nitrate + Hydroquinone <=> Nitrite + Quinone + H2O (R09497, EC 1.7.5.1). Catalysed by nitrate reductase / nitrite oxidoreductase, alpha subunit: I6I69_05425; nitrate reductase / nitrite oxidoreductase, beta subunit: narH; nitrate reductase gamma subunit: narI.
Step 2: Nitrite => Ammonia. Reaction R00787 or R05712. No gene is listed for this step.

Further reactions:
* Nitric oxide => Nitrous oxide. 2 Nitric oxide + 2 Ferrocytochrome c + 2 H+ <=> Nitrous oxide + 2 Ferricytochrome c + H2O (R00294, EC 1.7.2.5). Catalysed by nitric oxide reductase subunit B: I6I69_02950.
* Ammonia => L-Glutamine. ATP + L-Glutamate + Ammonia <=> ADP + Orthophosphate + L-Glutamine (R00253, EC 6.3.1.2). Catalysed by glutamine synthetase: glnA (I6I69_02020), glnA (I6I69_09390), glnA (I6I69_09640).
* L-Glutamate <=> Ammonia. L-Glutamate + NADP+ + H2O <=> 2-Oxoglutarate + Ammonia + NADPH + H+ (R00248, EC 1.4.1.4). Catalysed by glutamate dehydrogenase (NADP+): gdhA (I6I69_01270).
* CO2 => HCO3-. HCO3- + H+ <=> CO2 + H2O (R10092, EC 4.2.1.1). Catalysed by carbonic anhydrase: I6I69_07405.
* HCO3- + Cyanate => Carbamate. Cyanate + H+ + HCO3- <=> CO2 + Carbamate (R03546, EC 4.2.1.104). Catalysed by cyanate lyase: cynS (I6I69_06475).
* 2-Nitropropane => Nitrite. Ethylnitronate + Oxygen + Reduced FMN <=> Acetaldehyde + Nitrite + FMN + H2O (R00025, EC 1.13.12.16). Catalysed by nitronate monooxygenase: I6I69_09300.
* Formamide => Ammonia + Formate. Formamide + H2O <=> Formate + Ammonia (R00524, EC 3.5.1.49). Catalysed by formamidase: I6I69_10635.

Other genes on the map:
* I6I69_05430: NarK/NasA family nitrate transporter [K02575]
* I6I69_04485: ABC transporter substrate-binding protein [K15576]
* I6I69_04480: ABC transporter permease [K15577]
* I6I69_04475: ABC transporter ATP-binding protein [K15578; EC 7.3.2.4]

The pathway described above: Nitrogen metabolism - Corynebacterium propinquum
KEGG pathway cprp00910
Class: Metabolism > Energy metabolism
